A KEGG organism pathway
Organism: Bradyrhizobium brasilense CB627 (Prokaryotes > Bacteria > Alphaproteobacteria > Bradyrhizobium)
The steps and any description are KEGG's general ones. This genome's genes are matched to them by orthology.

Reaction sequence 1
1) L-Tyrosine <=> 3-(4-Hydroxyphenyl)pyruvate. L-Tyrosine + 2-Oxoglutarate <=> 3-(4-Hydroxyphenyl)pyruvate + L-Glutamate (R00734, EC 2.6.1.1, 2.6.1.9). Catalysed by aspartate aminotransferase: QA636_05675, QA636_06740; histidinol-phosphate aminotransferase: hisC (QA636_05845), hisC (QA636_10700).
2) 3-(4-Hydroxyphenyl)pyruvate => Homogentisate. 3-(4-Hydroxyphenyl)pyruvate + Oxygen <=> Homogentisate + CO2 (R02521, EC 1.13.11.27). Catalysed by 4-hydroxyphenylpyruvate dioxygenase: hppD (QA636_02695).
3) Homogentisate => 4-Maleylacetoacetate. Homogentisate + Oxygen <=> 4-Maleylacetoacetate (R02519, EC 1.13.11.5). Catalysed by homogentisate 1,2-dioxygenase: hmgA (QA636_02675).
4) 4-Maleylacetoacetate <=> 4-Fumarylacetoacetate (R03181, EC 5.2.1.2). Catalysed by maleylacetoacetate isomerase: maiA (QA636_39755), maiA (QA636_41190).
5) 4-Fumarylacetoacetate => Acetoacetate + Fumarate. Acetoacetate + Fumarate <=> 4-Fumarylacetoacetate + H2O (R01364, EC 3.7.1.2). Catalysed by fumarylacetoacetase: fahA (QA636_02680), fahA (QA636_14190).

Further reactions
- 2-Hydroxy-5-carboxymethylmuconate semialdehyde <=> 5-Carboxymethyl-2-hydroxymuconate. 2-Hydroxy-5-carboxymethylmuconate semialdehyde + NAD+ + H2O <=> 5-Carboxymethyl-2-hydroxymuconate + NADH + H+ (R04418, EC 1.2.1.60). Catalysed by 5-carboxymethyl-2-hydroxymuconic-semialdehyde dehydrogenase: hpaE (QA636_30545).
- 5-Carboxymethyl-2-hydroxymuconate <=> 5-Carboxy-2-oxohept-3-enedioate (R04379, EC 5.3.3.10). Catalysed by 5-carboxymethyl-2-hydroxymuconate isomerase: QA636_30540.
- Tyramine => 4-Hydroxyphenylacetaldehyde. Tyramine + H2O + Oxygen <=> 4-Hydroxyphenylacetaldehyde + Ammonia + Hydrogen peroxide (R02382, EC 1.4.3.21, 1.4.3.4). Catalysed by monoamine oxidase: QA636_01600, QA636_32635; primary-amine oxidase: QA636_28675.
- 2,5-Dihydroxybenzoate => Maleylpyruvate. 2,5-Dihydroxybenzoate + Oxygen <=> Maleylpyruvate (R02656, EC 1.13.11.4). Catalysed by gentisate 1,2-dioxygenase: gtdA (QA636_41195).
- 3-Fumarylpyruvate => Pyruvate + Fumarate. 3-Fumarylpyruvate + H2O <=> Fumarate + Pyruvate (R01085, EC 3.7.1.20). Catalysed by fumarylpyruvate hydrolase: QA636_16345, QA636_23370.
- 4-Hydroxyphenylacetate => 3,4-Dihydroxyphenylacetate. 4-Hydroxyphenylacetate + Oxygen + NADH + H+ <=> 3,4-Dihydroxyphenylacetate + NAD+ + H2O (R02698, EC 1.14.14.9). Catalysed by 4-hydroxyphenylacetate 3-monooxygenase: QA636_26965, QA636_27310.
- 2-Hydroxyhepta-2,4-dienedioate => 2,4-Dihydroxyhept-2-enedioate. 2-Hydroxyhepta-2,4-dienedioate + H2O <=> 2,4-Dihydroxyhept-2-enedioate (R06897, EC 4.2.1.-). Catalysed by 2-oxo-hept-3-ene-1,7-dioate hydratase: hpaH (QA636_30535).
- 2,4-Dihydroxyhept-2-enedioate => Succinate semialdehyde. Succinate semialdehyde + Pyruvate <=> 2,4-Dihydroxyhept-2-enedioate (R01647, EC 4.1.2.52). Catalysed by 4-hydroxy-2-oxoheptanedioate aldolase: QA636_17565, QA636_30495.
- Succinate semialdehyde => Succinate. Succinate semialdehyde + NAD+ + H2O <=> Succinate + NADH + H+ (R00713, EC 1.2.1.16). Catalysed by succinate-semialdehyde dehydrogenase / glutarate-semialdehyde dehydrogenase: QA636_00095, QA636_35220.
- Succinate semialdehyde => Succinate. Succinate semialdehyde + NADP+ + H2O <=> Succinate + NADPH + H+ (R00714, EC 1.2.1.16, 1.2.1.79). Catalysed by succinate-semialdehyde dehydrogenase / glutarate-semialdehyde dehydrogenase: QA636_00095, QA636_35220.
- 2-Oxohept-3-enedioate => 2,4-Dihydroxyhept-2-enedioate. 2-Oxohept-3-enedioate + H2O <=> 2,4-Dihydroxyhept-2-enedioate (R04132, EC 4.2.1.-). Catalysed by 2-oxo-hept-3-ene-1,7-dioate hydratase: hpaH.
- Dopamine => 3,4-Dihydroxyphenylacetaldehyde. Dopamine + H2O + Oxygen <=> 3,4-Dihydroxyphenylacetaldehyde + Ammonia + Hydrogen peroxide (R04300, EC 1.4.3.21, 1.4.3.4). Catalysed by monoamine oxidase: QA636_01600, QA636_32635; primary-amine oxidase: QA636_28675.
- 3-Methoxytyramine => 3-Methoxy-4-hydroxyphenylacetaldehyde. 3-Methoxytyramine + H2O + Oxygen <=> 3-Methoxy-4-hydroxyphenylacetaldehyde + Hydrogen peroxide + Ammonia (R04890, EC 1.4.3.4). Catalysed by monoamine oxidase: QA636_01600, QA636_32635.
- L-Noradrenaline => 3,4-Dihydroxymandelaldehyde. L-Noradrenaline + H2O + Oxygen <=> 3,4-Dihydroxymandelaldehyde + Ammonia + Hydrogen peroxide (R02532, EC 1.4.3.4). Catalysed by monoamine oxidase: QA636_01600, QA636_32635.
- L-Normetanephrine => 3-Methoxy-4-hydroxyphenylglycolaldehyde. L-Normetanephrine + H2O + Oxygen <=> 3-Methoxy-4-hydroxyphenylglycolaldehyde + Ammonia + Hydrogen peroxide (R04893, EC 1.4.3.4). Catalysed by monoamine oxidase: QA636_01600, QA636_32635.
- L-Adrenaline => 3,4-Dihydroxymandelaldehyde. L-Adrenaline + H2O + Oxygen <=> 3,4-Dihydroxymandelaldehyde + Methylamine + Hydrogen peroxide (R02919, EC 1.4.3.4). Catalysed by monoamine oxidase: QA636_01600, QA636_32635.
- L-Metanephrine => 3-Methoxy-4-hydroxyphenylglycolaldehyde. L-Metanephrine + H2O + Oxygen <=> 3-Methoxy-4-hydroxyphenylglycolaldehyde + Hydrogen peroxide + Methylamine (R04894, EC 1.4.3.4). Catalysed by monoamine oxidase: QA636_01600, QA636_32635.
- 3-Hydroxyphenylacetate => 3,4-Dihydroxyphenylacetate. 3-Hydroxyphenylacetate + Oxygen + NADH + H+ <=> 3,4-Dihydroxyphenylacetate + NAD+ + H2O (R03299, EC 1.14.14.9). Catalysed by 4-hydroxyphenylacetate 3-monooxygenase: QA636_26965, QA636_27310.
- (R)-3-(4-Hydroxyphenyl)lactate <=> 3-(4-Hydroxyphenyl)pyruvate. (R)-3-(4-Hydroxyphenyl)lactate + NAD+ <=> 3-(4-Hydroxyphenyl)pyruvate + NADH + H+ (R03337, EC 1.1.1.237). Catalysed by hydroxycarboxylate dehydrogenase B: QA636_30500.
- (R)-3-(4-Hydroxyphenyl)lactate <=> 3-(4-Hydroxyphenyl)pyruvate. (R)-3-(4-Hydroxyphenyl)lactate + NADP+ <=> 3-(4-Hydroxyphenyl)pyruvate + NADPH + H+ (R03339, EC 1.1.1.237). Catalysed by hydroxycarboxylate dehydrogenase B: QA636_30500.
- 3,4-Dihydroxyphenylethyleneglycol <=> 3,4-Dihydroxymandelaldehyde. 3,4-Dihydroxyphenylethyleneglycol + NAD+ <=> 3,4-Dihydroxymandelaldehyde + NADH + H+ (R04880, EC 1.1.1.1). Catalysed by alcohol dehydrogenase: QA636_01975; S-(hydroxymethyl)glutathione dehydrogenase / alcohol dehydrogenase: QA636_14495, QA636_29345, QA636_40685; alcohol dehydrogenase, propanol-preferring: QA636_24985, QA636_31405.

The pathway described above: Tyrosine metabolism - Bradyrhizobium brasilense CB627
KEGG pathway bbra00350
Class: Metabolism > Amino acid metabolism
